Pathway: Nucleotide excision repair - Thiopseudomonas alkaliphila
KEGG pathway pbb03420
Organism: Thiopseudomonas alkaliphila (Prokaryotes > Bacteria > other Gammaproteobacteria > Thiopseudomonas)
The steps and any description are KEGG's general ones. This genome's genes are matched to them by orthology.
Class: Genetic Information Processing > Replication and repair

Nucleotide excision repair (NER) is a mechanism to recognize and repair bulky DNA damage caused by compounds, environmental carcinogens, and exposure to UV-light. In humans hereditary defects in the NER pathway are linked to at least three diseases: xeroderma pigmentosum (XP), Cockayne syndrome (CS), and trichothiodystrophy (TTD). The repair of damaged DNA involves at least 30 polypeptides within two different sub-pathways of NER known as transcription-coupled repair (TCR-NER) and global genome repair (GGR-NER). TCR refers to the expedited repair of lesions located in the actively transcribed strand of genes by RNA polymerase II (RNAP II). In GGR-NER the first step of damage recognition involves XPC-hHR23B complex together with XPE complex (in prokaryotes, uvrAB complex). The following steps of GGR-NER and TCR-NER are similar.

Genes
  AKN87_00575: transcription-repair coupling factor [K03723; EC 5.6.2.4]
  AKN87_07550: excinuclease ABC subunit A [K03701]
  AKN87_03965: excinuclease ABC subunit B [K03702]
  uvrC (AKN87_10905): excinuclease ABC subunit C [K03703]
  uvrD (AKN87_08280): DNA-dependent helicase II [K03657; EC 5.6.2.4]
  AKN87_10675: DNA polymerase I [K02335; EC 2.7.7.7]
  AKN87_03615: aromatic ring-opening dioxygenase LigA [K01972; EC 6.5.1.2]
  AKN87_08475: hypothetical protein [K01972; EC 6.5.1.2]
